L-lysine biosynthesis via DAP pathway in Stutzerimonas degradans

Class: Amino-acid biosynthesis. Proteins placed by automatic annotation (unreviewed entries).

Sub-pathway: (S)-tetrahydrodipicolinate from L-aspartate
Step 1 of 4: aspartate kinase (EC 2.7.2.4). Genes: CXK95_12300 (A0A4P9DZ83)
  L-aspartate + ATP = 4-phospho-L-aspartate + ADP [RHEA:23776]
Step 2 of 4: aspartate-semialdehyde dehydrogenase (EC 1.2.1.11). Genes: asd (CXK95_10465, A0A8E2QF43)
  L-aspartate 4-semialdehyde + phosphate + NADP(+) = 4-phospho-L-aspartate + NADPH + H(+) [RHEA:24284]
Step 3 of 4: 4-hydroxy-tetrahydrodipicolinate synthase (EC 4.3.3.7). Genes: dapA (CXK95_11850, A0A8E2U1B4)
  L-aspartate 4-semialdehyde + pyruvate = (2S,4S)-4-hydroxy-2,3,4,5-tetrahydrodipicolinate + H2O + H(+) [RHEA:34171]
Step 4 of 4: 4-hydroxy-tetrahydrodipicolinate reductase (EC 1.17.1.8). Genes: dapB (CXK95_17945, A0A8E2QB49)
  (S)-2,3,4,5-tetrahydrodipicolinate + NAD(+) + H2O = (2S,4S)-4-hydroxy-2,3,4,5-tetrahydrodipicolinate + NADH + H(+) [RHEA:35323]
  (S)-2,3,4,5-tetrahydrodipicolinate + NADP(+) + H2O = (2S,4S)-4-hydroxy-2,3,4,5-tetrahydrodipicolinate + NADPH + H(+) [RHEA:35331]

Sub-pathway: LL-2,6-diaminopimelate from (S)-tetrahydrodipicolinate (succinylase route)
Step 1 of 3: 2,3,4,5-tetrahydropyridine-2,6-dicarboxylate N-succinyltransferase (EC 2.3.1.117). Genes: dapD (CXK95_00665, A0A8E2QGZ2)
  (S)-2,3,4,5-tetrahydrodipicolinate + succinyl-CoA + H2O = (S)-2-succinylamino-6-oxoheptanedioate + CoA [RHEA:17325]
Step 3 of 3: succinyl-diaminopimelate desuccinylase (EC 3.5.1.18). Genes: dapE (CXK95_16680, A0A1S8ETD1)
  N-succinyl-(2S,6S)-2,6-diaminopimelate + H2O = (2S,6S)-2,6-diaminopimelate + succinate [RHEA:22608]

Sub-pathway: DL-2,6-diaminopimelate from LL-2,6-diaminopimelate
Step 1 of 1: diaminopimelate epimerase (EC 5.1.1.7). Genes: dapF (CXK95_14045, A0A8E2U3Z3)
  (2S,6S)-2,6-diaminopimelate = meso-2,6-diaminopimelate [RHEA:15393]

Sub-pathway: L-lysine from DL-2,6-diaminopimelate
Step 1 of 1: diaminopimelate decarboxylase (EC 4.1.1.20). Genes: lysA (CXK95_14040, A0A8E2U312)
  meso-2,6-diaminopimelate + H(+) = L-lysine + CO2 [RHEA:15101]
